(R)-pantothenate biosynthesis in Aporhodopirellula rubra

Class: Cofactor biosynthesis. Proteins placed by automatic annotation (unreviewed entries).

Sub-pathway: (R)-pantoate from 3-methyl-2-oxobutanoate
Step 1 of 2: 3-methyl-2-oxobutanoate hydroxymethyltransferase (EC 2.1.2.11). Genes: panB (FHS27_004374, A0A7W5E1T0)
  (6R)-5,10-methylene-5,6,7,8-tetrahydrofolate + 3-methyl-2-oxobutanoate + H2O = 2-dehydropantoate + (6S)-5,6,7,8-tetrahydrofolate [RHEA:11824]
Step 2 of 2: 2-dehydropantoate 2-reductase (EC 1.1.1.169). Genes: FHS27_003621 (A0A7W5E065)
  (R)-pantoate + NADP(+) = 2-dehydropantoate + NADPH + H(+) [RHEA:16233]

Sub-pathway: beta-alanine from L-aspartate
Step 1 of 1: aspartate 1-decarboxylase (EC 4.1.1.11). Genes: panD (FHS27_003516, A0A7W5E034)
  L-aspartate + H(+) = beta-alanine + CO2 [RHEA:19497]

Sub-pathway: (R)-pantothenate from (R)-pantoate and beta-alanine
Step 1 of 1: pantoate--beta-alanine ligase (AMP-forming) (EC 6.3.2.1). Genes: panC (FHS27_003440, A0A7W5E020)
  (R)-pantoate + beta-alanine + ATP = (R)-pantothenate + AMP + diphosphate + H(+) [RHEA:10912]
